Organism: Budvicia aquatica. Proteins placed by automatic annotation (unreviewed entries).

Sub-pathway: acetyl-CoA from acetate
Step 1 of 2: acetate kinase (EC 2.7.2.1). Genes: ackA (CRN84_18055, A0A2C6DS00), ackA (CRN84_20775, A0A2C6DSB4)
  acetate + ATP = acetyl phosphate + ADP [RHEA:11352]
Step 2 of 2: phosphate acetyltransferase (EC 2.3.1.8). Genes: CRN84_20780 (A0A2C6DRZ5)
  acetyl-CoA + phosphate = acetyl phosphate + CoA [RHEA:19521]

Pathway: acetyl-CoA biosynthesis (metabolic intermediate biosynthesis) in Budvicia aquatica.
